Organism: Desulfocicer vacuolatum DSM 3385. Proteins placed by automatic annotation (unreviewed entries).

Sub-pathway: alpha-ribazole from 5,6-dimethylbenzimidazole
Step 1 of 2: nicotinate-nucleotide--dimethylbenzimidazole phosphoribosyltransferase (EC 2.4.2.21). Genes: cobT (SAMN02746065_101234, A0A1W1YNV2), cobT (SAMN02746065_103142, A0A1W1ZT33)
  5,6-dimethylbenzimidazole + nicotinate beta-D-ribonucleotide = alpha-ribazole 5'-phosphate + nicotinate + H(+) [RHEA:11196]

Pathway: alpha-ribazole biosynthesis (nucleoside biosynthesis) in Desulfocicer vacuolatum DSM 3385.
